One subsystem of 701042.4 (emmamglass/ProbioticsAndWomensHealth), a genome-scale metabolic model of Mycobacterium marseillense: 5 reactions and 7 genes.
The model file names no subsystems; reactions are grouped by the subsystem or pathway that their identifiers have in BiGG, VMH, KEGG or MetaCyc, so a group may be only a fragment of its pathway.
Gene identifiers with a prefix, such as mmal:CKJ54_11870, appear to be sequence matches in KEGG and can belong to other species.

1. cephalosporin C:oxygen oxidoreductase (deaminating), EC 1.4.3.3
   Cephalosporin C + H2O + O2 → 7-(5-Carboxyl-5-oxopentanyl)aminocephalosporinate + NH3 + H2O2  (cytosol)
   Genes: mmal:CKJ54_11870

2. N-(5-Amino-5-Carboxypentanoyl)-L-Cysteinyl-D-Valine Synthase, EC 6.3.2.26
   L-Cysteine + L-Valine + L-2-Aminoadipate + H2O + 3 ATP → ACV + 3 PPi + 3 AMP + 6 H+  (cytosol)
   Genes: amyy:YIM_39185 or aab:A4R43_03220 or sct:SCAT_5684

3. penicillin-N,2-oxoglutarate:oxygen oxidoreductase (ring-expanding), EC 1.14.20.1
   Penicillin N + O2 + 2-Oxoglutarate → DAOC + H2O + CO2 + Succinate  (cytosol)
   Genes: aab:A4R43_03205

4. Cephalosporin-C acetylhdrolase, EC 3.1.1.41
   Cephalosporin C + H2O ⇌ Deacetylcephalosporin C + Acetate + H+  (cytosol)
   Genes: micb:MicB006_2452

5. Penicillin amidohydrolase, EC 3.5.1.11
   Penam + H2O ⇌ 6-Aminopenicillanate + Carboxylic acid  (cytosol)
   Genes: psuu:Psuf_084930

Subsystem: Penicillin and cephalosporin biosynthesis